Selenocompound metabolism - Gleimia hominis
KEGG pathway ghm00450
Organism: Gleimia hominis (Prokaryotes > Bacteria > Actinomycetota > Gleimia)
The steps and any description are KEGG's general ones. This genome's genes are matched to them by orthology.
Class: Metabolism > Metabolism of other amino acids

Reactions:
* L-Selenocysteine => L-Alanine + Hydrogen selenide. L-Selenocysteine + Reduced acceptor <=> Hydrogen selenide + L-Alanine + Acceptor (R03599, EC 4.4.1.16). Catalysed by cysteine desulfurase / selenocysteine lyase: CJ187_004250.
* Selenate => Selenite. Selenite + H2O + Ferricytochrome c <=> Selenate + Ferrocytochrome c (R07229, EC 1.97.1.9). Catalysed by Tat-targeted selenate reductase subunit YnfE: CJ187_001670.
* Selenite => Hydrogen selenide. Hydrogen selenide + 3 NADP+ + 3 H2O <=> Selenite + 3 NADPH + 5 H+ (R03596, EC 1.8.1.9). Catalysed by thioredoxin reductase (NADPH): trxB (CJ187_007645).
* Methylselenic acid => Methaneselenol. 2 NADPH + 2 H+ + Methylselenic acid <=> 2 NADP+ + 2 H2O + Methaneselenol (R09372, EC 1.8.1.9). Catalysed by thioredoxin reductase (NADPH): trxB.
